AGORA2 Kytococcus sedentarius 262 KSED: Pentose phosphate pathway
Organism: Kytococcus sedentarius 262 KSED
18 reactions and 14 genes.
Reactions are grouped by the subsystem they have in other AGORA2 strains.

reaction | equation | compartment | EC | gene rule | PMID
DRBK: Deoxyribokinase | ATP + 2-deoxy-D-ribose → 2-deoxy-D-ribose 5-phosphate(2-) + ADP + H+ | cytoplasm | 2.7.1.15 | Kytococcus_sedentarius_262_KSED__.RAST.CDS.2127 | -
DRPAr: 2-Deoxy-D-ribose-5-phosphate acetaldehyde-lyase | 2-deoxy-D-ribose 5-phosphate(2-) ⇌ Acetaldehyde + Glyceraldehyde 3-phosphate | cytoplasm | 4.1.2.4 | Kytococcus_sedentarius_262_KSED__.RAST.CDS.1455 | -
TALA: Transaldolase | Glyceraldehyde 3-phosphate + Sedoheptulose 7-phosphate ⇌ D-Erythrose 4-phosphate + D-Fructose 6-phosphate | cytoplasm | 2.2.1.2 | Kytococcus_sedentarius_262_KSED__.RAST.CDS.889 or Kytococcus_sedentarius_262_KSED__.RAST.CDS.1468 | -
FBA3: Sedoheptulose 1,7-bisphosphate D-glyceraldehyde-3-phosphate-lyase | Sedoheptulose 1,7-bisphosphate ⇌ Dihydroxyacetone phosphate + D-Erythrose 4-phosphate | cytoplasm | 4.1.2.13 | Kytococcus_sedentarius_262_KSED__.RAST.CDS.812 | -
TKT2: Transketolase | D-Erythrose 4-phosphate + D-xylulose 5-phosphate(2-) ⇌ D-Fructose 6-phosphate + Glyceraldehyde 3-phosphate | cytoplasm | 2.2.1.1 | Kytococcus_sedentarius_262_KSED__.RAST.CDS.555 | -
TKT1: Transketolase | alpha-D-Ribose 5-phosphate + D-xylulose 5-phosphate(2-) ⇌ Glyceraldehyde 3-phosphate + Sedoheptulose 7-phosphate | cytoplasm | 2.2.1.1 | Kytococcus_sedentarius_262_KSED__.RAST.CDS.555 | -
G6PBDH: beta-D-Glucose-6-phosphateNADP+ 1-oxoreductase | beta-D-glucose 6-phosphate + NADP+ ⇌ 6-phospho-D-glucono-1,5-lactone + H+ + NADPH | cytoplasm | 1.1.1.49 | Kytococcus_sedentarius_262_KSED__.RAST.CDS.554 | -
PGL: 6-Phosphogluconolactonase | 6-phospho-D-glucono-1,5-lactone + H2O → 6-Phospho-D-gluconate + H+ | cytoplasm | 3.1.1.31 | Kytococcus_sedentarius_262_KSED__.RAST.CDS.552 | -
GND: Phosphogluconate Dehydrogenase | 6-Phospho-D-gluconate + NADP+ → CO2 + NADPH + D-ribulose 5-phosphate(2-) | cytoplasm | 1.1.1.351, 1.1.1.44 | Kytococcus_sedentarius_262_KSED__.RAST.CDS.782 | -
RPE: Ribulose 5-Phosphate 3-Epimerase | D-ribulose 5-phosphate(2-) ⇌ D-xylulose 5-phosphate(2-) | cytoplasm | 5.1.3.1 | Kytococcus_sedentarius_262_KSED__.RAST.CDS.587 | -
RPI: Ribose-5-Phosphate Isomerase | alpha-D-Ribose 5-phosphate ⇌ D-ribulose 5-phosphate(2-) | cytoplasm | 5.3.1.6 | Kytococcus_sedentarius_262_KSED__.RAST.CDS.162 | -
GND2: phosphogluconate dehydrogenase, NAD-dependent | 6-Phospho-D-gluconate + NAD+ → CO2 + NADH + D-ribulose 5-phosphate(2-) | cytoplasm | - | Kytococcus_sedentarius_262_KSED__.RAST.CDS.782 | -
G6PDH2: glucose 6-phosphate dehydrogenase | D-Glucose 6-phosphate + NADP+ → 6-phospho-D-glucono-1,5-lactone + H+ + NADPH | cytoplasm | - | Kytococcus_sedentarius_262_KSED__.RAST.CDS.554 | -
RBK: Ribokinase | ATP + D-ribose → ADP + H+ + alpha-D-Ribose 5-phosphate | cytoplasm | 2.7.1.15 | Kytococcus_sedentarius_262_KSED__.RAST.CDS.2127 | -
PRPPS: Phosphoribosylpyrophosphate Synthetase | ATP + alpha-D-Ribose 5-phosphate ⇌ AMP + H+ + 5-Phospho-alpha-D-ribose 1-diphosphate | cytoplasm | 2.7.6.1 | Kytococcus_sedentarius_262_KSED__.RAST.CDS.252 | -
RBK_D: D-Ribulokinase | ATP + D-ribulose → ADP + H+ + D-ribulose 5-phosphate(2-) | cytoplasm | 2.7.1.47 | Kytococcus_sedentarius_262_KSED__.RAST.CDS.184 | -
RBK_L1: L-ribulokinase (L-ribulose) | ATP + L-Ribulose → ADP + H+ + L-Ribulose 5-phosphate | cytoplasm | 2.7.1.16 | Kytococcus_sedentarius_262_KSED__.RAST.CDS.184 | -
XYLK: Xylulokinase | ATP + D-xylulose → ADP + H+ + D-xylulose 5-phosphate(2-) | cytoplasm | 2.7.1.17 | Kytococcus_sedentarius_262_KSED__.RAST.CDS.1797 | -